Vitamin B6 metabolism in unclassified Oscillibacter (metagenomic species pangenome msp_0841)
Subsystem of Gut microbiome atlas model msp_0841, a genome-scale metabolic model of unclassified Oscillibacter (metagenomic species pangenome msp_0841). It holds 6 reactions.
The model file names no subsystems; reactions are grouped by the subsystem or pathway that their identifiers have in BiGG, VMH, KEGG or MetaCyc, so a group may be only a fragment of its pathway.

reaction | equation | compartment | EC | gene rule | PMID
rxn00124: ATP:pyridoxal 5'-phosphotransferase | ATP + Pyridoxal => ADP + Pyridoxal phosphate | cytosol | 2.7.1.35 | - | -
rxn01249: Pyridoxine:NADP+ 4-oxidoreductase | NADPH + H+ + Pyridoxal => NADP + Pyridoxol | cytosol | 1.1.1.65 | - | -
rxn01396: ATP:pyridoxal 5'-phosphotransferase | ATP + Pyridoxol => ADP + Pyridoxine phosphate | cytosol | 2.7.1.35 | - | -
rxn01807: ATP:pyridoxal 5'-phosphotransferase | ATP + PM => ADP + Pyridoxamine phosphate | cytosol | 2.7.1.35 | - | -
rxn03445: O-Phospho-4-hydroxy-L-threonine:2-oxoglutarate aminotransferase | 2-Oxoglutarate + 4-(Phosphonooxy)-threonine <=> L-Glutamate + 2-Oxo-3-hydroxy-4-phosphobutanoate | cytosol | 2.6.1.52 | - | -
rxn03446: O-Phospho-4-hydroxy-L-threonine phospho-lyase (adding water) | H2O + 4-(Phosphonooxy)-threonine => Phosphate + H+ + 4-Hydroxy-L-threonine | cytosol | 4.2.3.1 | - | -